Organism: Oryza punctata
Source: OpunctataCyc enzyme list, placed on PMN pathways by enzyme name (computationally predicted pathway/genome database)

Reaction steps:
1. a phosphate monoester + H2O => an alcohol + phosphate (EC 3.1.3.2)
   enzyme: acid phosphatase / phosphotransferase, encoded by OPUNC01G29000, OPUNC01G31890, OPUNC08G21400, OPUNC10G00790, OPUNC02G09720, OPUNC11G02980, OPUNC11G13620, OPUNC11G13690, OPUNC11G13700, OPUNC12G02860, OPUNC12G02880, OPUNC03G09510, OPUNC03G15700, OPUNC03G21890, OPUNC12G18310, OPUNC12G18320, OPUNC04G09770, OPUNC05G05440, OPUNC05G05450, OPUNC05G05460, OPUNC05G05470, OPUNC05G05480, OPUNC05G05500, OPUNC05G05520, OPUNC05G05540, OPUNC05G13880, OPUNC01G05670, OPUNC06G02360, OPUNC06G16720, OPUNC06G20230, OPUNC07G24950
   enzyme: acid phosphatase, encoded by OPUNC01G21870

Genes (32): OPUNC01G29000, OPUNC01G31890, OPUNC08G21400, OPUNC10G00790, OPUNC02G09720, OPUNC11G02980, OPUNC11G13620, OPUNC11G13690, OPUNC11G13700, OPUNC12G02860, OPUNC12G02880, OPUNC03G09510, OPUNC03G15700, OPUNC03G21890, OPUNC12G18310, OPUNC12G18320, OPUNC04G09770, OPUNC05G05440, OPUNC05G05450, OPUNC05G05460, OPUNC05G05470, OPUNC05G05480, OPUNC05G05500, OPUNC05G05520, OPUNC05G05540, OPUNC05G13880, OPUNC01G05670, OPUNC06G02360, OPUNC06G16720, OPUNC06G20230, OPUNC01G21870, OPUNC07G24950

Pathway name: phosphate acquisition

Identifier: PWY-6348
Pathway class: Phosphorus Compound Metabolism
Evidence in the reference record: computational

Summary (from the reference record of this pathway):
General Background Plant growth and development requires macro and micronutrients, some of which are available only from external sources like the soil in which they grow. Phosphorous is one such essential macronutrient, it is usually absorbed and utilized by the plants in the form of phosphate (also known as inorganic phosphate, or Pi) [PMID 18713395]. Many soils are deficient in phosphate, leading to phosphate starvation for plants growing in them. Plants develop several strategies to overcome phosphate limitation, including morphological, biochemical and physiological responses to enhance the acquisition of this vital macronutrient. These combined responses enhance the chances of plants to survive the prospects of phosphate starvation. Due to continous leaching, ancient soils are known to become limited in the availability of phosphate. Once absorbed, the phosphate is utilized inside the cells at optimum cellular concentration for the various developmental and biochemical processes. Phosphate acquisition is a complicated process and has various modified routes. The phosphate homeostasis is maintained by acquisition, limited consumption and effective recycling, when the supply and demand is not equitable. The molecular basis for these strategies is being studied in a number of species [PMID 19168668]. The Gulf Ryegrass is an ideal model plant as it hyperaccumulates phosphate utilizing multiple acquisition and mobilization systems under varying phosphate regimes [PMID 1882180]. In some plants the chief enzymes that partcipate in the transport and recycling of phosphate are developmentally regulated [PMID 12021284]. About This Pathway The Purple Acid Phosphatases (PAP's) are said to play a role in phosphate salvaging when cells are depleted or starved of phosphate and under oxidative stress. Thus PAP's are crucial for the cellular metabolism and energy transduction processes. PAP's have also been isolated from mammalian and fungal sources, although the physiological function of these enzymes has yet to be established [PMID 10510276]. Genes encoding such enzymes are also present in some bacteria, including cyanobacteria, but their role is not clear. It has been suggested that they prevent damage caused by generated by invaded host cells (mycobacteria) or by the light-harvesting complex (cyanobacteria) [PMID 11024303]. However, the enzyme of Burkholderia cenocepacia J2315 is induced by lack of phosphate and excreted from the cell, suggesting it may be involved in phosphate acquisition [PMID 19376213]. The PAP enzymes may exist in two forms: the inactive purple form, where the redox-active iron is in the ferric state, and the active pink form, where the iron is reduced to the ferrous state.The PAP's are expressed in a tissue specific manner and often exist as isozymes [PMID 16244908, 15375722]. The isozymes exhibit variation in molecular structure, substrate specficity and localization. Some PAP's, such as alkaline peroxidase / purple acid phosphatase from Solanum lycopersicum, are multifunctional enzymes that have both a purple acid phosphatase and an alkaline peroxidase function. These enzymes are hypothesized to function in the production of reactive oxygen species (ROS) [PMID 12473124]. The phosphatase and oxygen radical-generating activities of PAP's are functionally independent, similar to those of mammalian PAP [PMID 11890682].
